Protein lipoylation via endogenous pathway in Tolypocladium capitatum

Class: Protein modification. Proteins placed by automatic annotation (unreviewed entries).

Sub-pathway: protein N(6)-(lipoyl)lysine from octanoyl-[acyl-carrier-protein]
Step 2 of 2: lipoyl synthase (EC 2.8.1.8). Genes: TCAP_01769 (A0A2K3QL92)
  [[Fe-S] cluster scaffold protein carrying a second [4Fe-4S](2+) cluster] + N(6)-octanoyl-L-lysyl-[protein] + 2 oxidized [2Fe-2S]-[ferredoxin] + 2 S-adenosyl-L-methionine + 4 H(+) = [[Fe-S] cluster scaffold protein] + N(6)-[(R)-dihydrolipoyl]-L-lysyl-[protein] + 4 Fe(3+) + 2 hydrogen sulfide + 2 5'-deoxyadenosine + 2 L-methionine + 2 reduced [2Fe-2S]-[ferredoxin] [RHEA:16585]
